Organism: Chromobacterium alticapitis. Proteins placed by automatic annotation (unreviewed entries).

Sub-pathway: FAD from FMN
Step 1 of 1: FAD synthase (EC 2.7.7.2); riboflavin kinase (EC 2.7.1.26). Genes: C2I19_11970 (A0A2S5DFE0)
  FMN + ATP + H(+) = FAD + diphosphate [RHEA:17237]
  riboflavin + ATP = FMN + ADP + H(+) [RHEA:14357]

Pathway: FAD biosynthesis (cofactor biosynthesis) in Chromobacterium alticapitis.
